Organism: Polynucleobacter kasalickyi. Proteins placed by automatic annotation (unreviewed entries).

Sub-pathway: CoA from (R)-pantothenate
Step 1 of 5: pantothenate kinase (EC 2.7.1.33). Genes: coaX (SAMN06296008_11070, A0A1W2AU96)
  (R)-pantothenate + ATP = (R)-4'-phosphopantothenate + ADP + H(+) [RHEA:16373]
Step 3 of 5: phosphopantothenoylcysteine decarboxylase (EC 4.1.1.36); phosphopantothenate--cysteine ligase (CTP) (EC 6.3.2.5). Genes: coaBC (SAMN06296008_10349, A0A1W1YGT5)
  N-[(R)-4-phosphopantothenoyl]-L-cysteine + H(+) = (R)-4'-phosphopantetheine + CO2 [RHEA:16793]
  (R)-4'-phosphopantothenate + L-cysteine + CTP = N-[(R)-4-phosphopantothenoyl]-L-cysteine + CMP + diphosphate + H(+) [RHEA:19397]
Step 4 of 5: pantetheine-phosphate adenylyltransferase (EC 2.7.7.3). Genes: coaD (SAMN06296008_11024, A0A1W2AQR4)
  (R)-4'-phosphopantetheine + ATP + H(+) = 3'-dephospho-CoA + diphosphate [RHEA:19801]
Step 5 of 5: dephospho-CoA kinase (EC 2.7.1.24). Genes: coaE (SAMN06296008_10881, A0A1W2AD80)
  3'-dephospho-CoA + ATP = ADP + CoA + H(+) [RHEA:18245]

Pathway: coenzyme A biosynthesis (cofactor biosynthesis) in Polynucleobacter kasalickyi.
